One subsystem of AGORA2 Lysinibacillus fusiformis ZC1, a genome-scale metabolic model of Lysinibacillus fusiformis ZC1, version 2.01: 199 reactions and 67 genes (part 1 of 2).
Reactions are grouped by the subsystem they have in other AGORA2 strains.

1. CDPcholine:1-alkenyl-2-acylglycerol cholinephosphotransferase
   1-Alkenyl-2-acylglycerol + CDPcholine <-> Choline plasmalogen + CMP + H+  (cytoplasm)
   Genes: WP_004228776.1

2. 14-methyl-hexa-decanoyl-ACP[acyl-carrier-protein] transferase, EC 2.3.1.180
   14-methyl-hexa-decanoyl-ACP + CoA <-> acyl carrier protein + fa12coa,Anteiso-C17:0 CoA Anteisoheptadecanoyl-CoA  (cytoplasm)
   Genes: WP_004269419.1 or BFZC1_RS11570

3. 2-methylbutanoyl-CoA[acyl-carrier-protein] transferase, EC 2.3.1.180
   2-methylbutanoyl-CoA(4-) + acyl carrier protein <-> 2-methylbutanoyl-ACP,2-methylbutyryl-ACP + CoA  (cytoplasm)
   Genes: BFZC1_RS11570 or WP_004269419.1

4. 12-methyl-tetra-decanoyl-ACP[acyl-carrier-protein] transferase, EC 2.3.1.180
   12-methyl-tetra-decanoyl-ACP + CoA <-> acyl carrier protein + fa4coa,Anteiso-C15:0 CoA Anteisopentadecanoyl-CoA  (cytoplasm)
   Genes: BFZC1_RS11570 or WP_004269419.1

5. 2-methylpropionyl-CoA[acyl-carrier-protein] transferase, EC 2.3.1.180
   acyl carrier protein + isobutyryl-CoA(4-) <-> 2-methylpropionyl-ACP,isobutyryl-ACP + CoA  (cytoplasm)
   Genes: BFZC1_RS11570 or WP_004269419.1

6. 14-methyl-pentadecanoyl-ACP[acyl-carrier-protein] transferase, EC 2.3.1.180
   14-methyl-pentadecanoyl-ACP + CoA <-> acyl carrier protein + fa6coa,Iso-C16:0 CoA Isohexadecanoyl-CoA  (cytoplasm)
   Genes: BFZC1_RS11570 or WP_004269419.1

7. 15-methyl-hexa-decanoyl-ACP[acyl-carrier-protein] transferase, EC 2.3.1.180
   15-methyl-hexa-decanoyl-ACP + CoA <-> acyl carrier protein + fa11coa, Iso-C17:0 CoA Isoheptadecanoyl-CoA  (cytoplasm)
   Genes: BFZC1_RS11570 or WP_004269419.1

8. 13-methyl-tetra-decanoyl-ACP[acyl-carrier-protein] transferase, EC 2.3.1.180
   13-methyl-tetra-decanoyl-ACP + CoA <-> acyl carrier protein + fa3coa,Iso-C15:0 CoA Isopentadecanoyl-CoA  (cytoplasm)
   Genes: BFZC1_RS11570 or WP_004269419.1

9. 12-methyl-tridecanoyl-ACP[acyl-carrier-protein] transferase, EC 2.3.1.180
   12-methyl-tridecanoyl-ACP + CoA <-> acyl carrier protein + fa1coa,Iso-C14:0 CoA Isotetradecanoyl-CoA  (cytoplasm)
   Genes: BFZC1_RS11570 or WP_004269419.1

10. 3-methylbutanoyl-CoA[acyl-carrier-protein] transferase, EC 2.3.1.180
   acyl carrier protein + Isovaleryl-CoA <-> 3-methylbutanoyl-ACP,isovaleryl-ACP + CoA  (cytoplasm)
   Genes: BFZC1_RS11570 or WP_004269419.1

11. hexadecanoyl-ACP[acyl-carrier-protein] transferase, EC 2.3.1.180
   CoA + Palmitoyl-ACP (n-C16:0ACP) <-> acyl carrier protein + Palmitoyl-CoA (n-C16:0CoA)  (cytoplasm)
   Genes: WP_004269419.1 or BFZC1_RS11570

12. stearyl-ACP[acyl-carrier-protein] transferase, EC 2.3.1.180
   CoA + Octadecanoyl-ACP (n-C18:0ACP) <-> acyl carrier protein + Stearoyl-CoA (n-C18:0CoA)  (cytoplasm)
   Genes: WP_004269419.1 or BFZC1_RS11570

13. tetradecanoyl-ACP[acyl-carrier-protein] transferase, EC 2.3.1.180
   CoA + Myristoyl-ACP (n-C14:0ACP) <-> acyl carrier protein + Tetradecanoyl-CoA (n-C14:0CoA)  (cytoplasm)
   Genes: BFZC1_RS11570 or WP_004269419.1

14. myristoyl-1-acylglycerol-3-phosphate O-acyltransferase, EC 2.3.1.51
   1-tetradecanoyl-sn-glycerol 3-phosphate + Tetradecanoyl-CoA (n-C14:0CoA) -> CoA + 1,2-ditetradecanoyl-sn-glycerol 3-phosphate  (cytoplasm)
   Genes: BFZC1_RS18430 or WP_004231896.1

15. CDP-diacylglycerol synthetase (n-C14:0), EC 2.7.7.41
   CTP + H+ + 1,2-ditetradecanoyl-sn-glycerol 3-phosphate -> CDP-1,2-ditetradecanoylglycerol + Diphosphate  (cytoplasm)
   Genes: WP_004269257.1 or BFZC1_RS01820

16. Phosphatidylglycerol synthase (n-C14:0), EC 2.7.8.5
   CDP-1,2-ditetradecanoylglycerol + Glycerol 3-phosphate -> CMP + H+ + Phosphatidylglycerophosphate (ditetradecanoyl, n-C14:0)  (cytoplasm)
   Genes: WP_004224936.1 or BFZC1_RS01615

17. phosphatidylglycerol phosphate phosphatase (n-C14:0), EC 3.1.3.27
   H2O + Phosphatidylglycerophosphate (ditetradecanoyl, n-C14:0) -> Phosphatidylglycerol (ditetradecanoyl, n-C14:0) + phosphate  (cytoplasm)
   Genes: WP_004230976.1

18. myristoyl-cardiolipin synthase, EC 2.7.8.-
   2 Phosphatidylglycerol (ditetradecanoyl, n-C14:0) <-> cardiolipin (tetratetradecanoyl, n-C14:0) + Glycerol  (cytoplasm)
   Genes: BFZC1_RS18785

19. palmitoyl-cardiolipin synthase, EC 2.7.8.-
   2 Phosphatidylglycerol (dihexadecanoyl, n-C16:0) <-> cardiolipin (tetrahexadecanoyl, n-C16:0) + Glycerol  (cytoplasm)
   Genes: BFZC1_RS18785

20. stearoyl-cardiolipin synthase, EC 2.7.8.-
   2 Phosphatidylglycerol (dioctadecanoyl, n-C18:0) <-> cardiolipin (tetraoctadecanoyl, n-C18:0) + Glycerol  (cytoplasm)
   Genes: BFZC1_RS18785

21. anteisopentadecanoyl-cardiolipin synthase, EC 2.7.8.-
   2 Phosphatidylglycerol (12-methyl-tetradecanoyl, anteiso-C15) <-> cardiolipin (12-methyl-tetradecanoyl, anteiso-C15) + Glycerol  (cytoplasm)
   Genes: BFZC1_RS18785

22. anteisoheptadecanoyl-cardiolipin synthase, EC 2.7.8.-
   2 Phosphatidylglycerol (14-methyl-hexadecanoyl, anteiso-C17) <-> cardiolipin (14-methyl-hexadecanoyl, anteiso-C17) + Glycerol  (cytoplasm)
   Genes: BFZC1_RS18785

23. isotetradecanoyl-cardiolipin synthase, EC 2.7.8.-
   2 Phosphatidylglycerol (12-methyltridecanoyl, iso-C14) <-> cardiolipin (12-methyl-tridecanoyl, iso-C14) + Glycerol  (cytoplasm)
   Genes: BFZC1_RS18785

24. isopentadecanoyl-cardiolipin synthase, EC 2.7.8.-
   2 Phosphatidylglycerol (13-methyltetradecanoyl, iso-C15) <-> cardiolipin (13-methyl-tetradecanoyl, iso-C15) + Glycerol  (cytoplasm)
   Genes: BFZC1_RS18785

25. isohexadecanoyl-cardiolipin synthase, EC 2.7.8.-
   2 Phosphatidylglycerol (14-methylpentadecanoyl, iso-C16) <-> cardiolipin (14-methyl-pentadecanoyl, iso-C16) + Glycerol  (cytoplasm)
   Genes: BFZC1_RS18785

26. isoheptadecanoyl-cardiolipin synthase, EC 2.7.8.-
   2 Phosphatidylglycerol (15-methyl-hexadecanoyl, iso-C17) <-> cardiolipin (15-methyl-hexadecanoyl, iso-C17) + Glycerol  (cytoplasm)
   Genes: BFZC1_RS18785

27. Glycerol Kinase, EC 2.7.1.30
   ATP + Glycerol -> ADP + Glycerol 3-phosphate + H+  (cytoplasm)
   Genes: BFZC1_RS04445 or WP_004225835.1

28. glycerol-3-phosphate acyltransferase (C12:0), EC 2.3.1.15
   Dodecanoyl-ACP (n-C12:0ACP) + Glycerol 3-phosphate -> 1-acyl-sn-glycerol 3-phosphate(2-) + acyl carrier protein  (cytoplasm)
   Genes: WP_009371708.1 or ((BFZC1_RS08630 or BFZC1_RS12505 or BFZC1_RS20075) and BFZC1_RS11575)

29. 1-tetradecanoyl-sn-glycerol 3-phosphate O-acyltransferase (n-C12:0), EC 2.3.1.51
   1-acyl-sn-glycerol 3-phosphate(2-) + Dodecanoyl-ACP (n-C12:0ACP) -> acyl carrier protein + 1,2-didodecanoyl-sn-glycerol 3-phosphate  (cytoplasm)
   Genes: BFZC1_RS18430 or WP_004231896.1

30. CDP-diacylglycerol synthetase (n-C12:0), EC 2.7.7.41
   CTP + H+ + 1,2-didodecanoyl-sn-glycerol 3-phosphate -> CDP-1,2-didodecanoylglycerol + Diphosphate  (cytoplasm)
   Genes: WP_004269257.1 or BFZC1_RS01820

31. Phosphatidylglycerol synthase (n-C12:0), EC 2.7.8.5
   CDP-1,2-didodecanoylglycerol + Glycerol 3-phosphate -> CMP + H+ + Phosphatidylglycerophosphate (didodecanoyl, n-C12:0)  (cytoplasm)
   Genes: WP_004224936.1 or BFZC1_RS01615

32. phosphatidylglycerol phosphate phosphatase (n-C14:0), EC 3.1.3.27
   H2O + Phosphatidylglycerophosphate (didodecanoyl, n-C12:0) -> Phosphatidylglycerol (didodecanoyl, n-C12:0) + phosphate  (cytoplasm)
   Genes: WP_004230976.1

33. Phosphatidylserine syntase (n-C12:0), EC 2.7.8.8
   CDP-1,2-didodecanoylglycerol + L-serine -> CMP + H+ + phosphatidylserine (didodecanoyl, n-C12:0)  (cytoplasm)
   Genes: WP_048392670.1 or BFZC1_RS06485

34. Phosphatidylserine decarboxylase (n-C12:0), EC 4.1.1.65
   H+ + phosphatidylserine (didodecanoyl, n-C12:0) -> CO2 + phosphatidylethanolamine (didodecanoyl, n-C12:0)  (cytoplasm)
   Genes: WP_004226871.1 or BFZC1_RS06490

35. Lysophospholipase L1 (2-acylglycerophosphotidate, n-C12:0), EC 3.1.1.5
   1-acyl-sn-glycerol 3-phosphate(2-) + H2O -> laurate + Glycerol 3-phosphate + H+  (cytoplasm)
   Genes: BFZC1_RS04735 or BFZC1_RS04435 or WP_004225984.1 or WP_004230218.1

36. glycerol-3-phosphate acyltransferase (C14:0), EC 2.3.1.15
   Glycerol 3-phosphate + Myristoyl-ACP (n-C14:0ACP) -> 1-tetradecanoyl-sn-glycerol 3-phosphate + acyl carrier protein  (cytoplasm)
   Genes: WP_009371708.1 or ((BFZC1_RS20075 or BFZC1_RS08630 or BFZC1_RS12505) and BFZC1_RS11575)

37. 1-tetradecanoyl-sn-glycerol 3-phosphate O-acyltransferase (n-C14:0), EC 2.3.1.51
   1-tetradecanoyl-sn-glycerol 3-phosphate + Myristoyl-ACP (n-C14:0ACP) -> acyl carrier protein + 1,2-ditetradecanoyl-sn-glycerol 3-phosphate  (cytoplasm)
   Genes: BFZC1_RS18430 or WP_004231896.1

38. Lysophospholipase L1 (2-acylglycerophosphotidate, n-C14:0), EC 3.1.1.5
   1-tetradecanoyl-sn-glycerol 3-phosphate + H2O -> Glycerol 3-phosphate + H+ + tetradecanoate (n-C14:0)  (cytoplasm)
   Genes: BFZC1_RS04735 or BFZC1_RS04435 or WP_004225984.1 or WP_004230218.1

39. glycerol-3-phosphate acyltransferase (C14:1), EC 2.3.1.15
   Glycerol 3-phosphate + cis-tetradec-7-enoyl-[acyl-carrier protein] (n-C14:1) -> 1-tetradec-7-enoyl-sn-glycerol 3-phosphate + acyl carrier protein  (cytoplasm)
   Genes: WP_009371708.1 or ((BFZC1_RS08630 or BFZC1_RS12505 or BFZC1_RS20075) and BFZC1_RS11575)

40. 1-tetradec-7-enoyl-sn-glycerol 3-phosphate O-acyltransferase (n-C14:1), EC 2.3.1.51
   1-tetradec-7-enoyl-sn-glycerol 3-phosphate + cis-tetradec-7-enoyl-[acyl-carrier protein] (n-C14:1) -> acyl carrier protein + 1,2-ditetradec-7-enoyl-sn-glycerol 3-phosphate  (cytoplasm)
   Genes: WP_004231896.1 or BFZC1_RS18430

41. CDP-diacylglycerol synthetase (n-C14:1), EC 2.7.7.41
   CTP + H+ + 1,2-ditetradec-7-enoyl-sn-glycerol 3-phosphate -> CDP-1,2-ditetradec-7-enoylglycerol + Diphosphate  (cytoplasm)
   Genes: WP_004269257.1 or BFZC1_RS01820

42. Phosphatidylglycerol synthase (n-C14:1), EC 2.7.8.5
   CDP-1,2-ditetradec-7-enoylglycerol + Glycerol 3-phosphate -> CMP + H+ + Phosphatidylglycerophosphate (ditetradec-7-enoyl, n-C14:1)  (cytoplasm)
   Genes: BFZC1_RS01615 or WP_004224936.1

43. phosphatidylglycerol phosphate phosphatase (n-C14:1), EC 3.1.3.27
   H2O + Phosphatidylglycerophosphate (ditetradec-7-enoyl, n-C14:1) -> Phosphatidylglycerol (ditetradec-7-enoyl, n-C14:1) + phosphate  (cytoplasm)
   Genes: WP_004230976.1

44. Phosphatidylserine syntase (n-C14:1), EC 2.7.8.8
   CDP-1,2-ditetradec-7-enoylglycerol + L-serine -> CMP + H+ + phosphatidylserine (ditetradec-7-enoyl, n-C14:1)  (cytoplasm)
   Genes: WP_048392670.1 or BFZC1_RS06485

45. Phosphatidylserine decarboxylase (n-C14:1), EC 4.1.1.65
   H+ + phosphatidylserine (ditetradec-7-enoyl, n-C14:1) -> CO2 + phosphatidylethanolamine (ditetradec-7-enoyl, n-C14:1)  (cytoplasm)
   Genes: WP_004226871.1 or BFZC1_RS06490

46. Lysophospholipase L1 (2-acylglycerophosphotidate, n-C14:1), EC 3.1.1.5
   1-tetradec-7-enoyl-sn-glycerol 3-phosphate + H2O -> Glycerol 3-phosphate + H+ + tetradecenoate (n-C14:1)  (cytoplasm)
   Genes: BFZC1_RS04435 or WP_004225984.1 or WP_004230218.1 or BFZC1_RS04735

47. glycerol-3-phosphate acyltransferase (C16:0), EC 2.3.1.15
   Glycerol 3-phosphate + Palmitoyl-ACP (n-C16:0ACP) -> 1-hexadecanoyl-sn-glycerol 3-phosphate + acyl carrier protein  (cytoplasm)
   Genes: WP_009371708.1 or ((BFZC1_RS08630 or BFZC1_RS12505 or BFZC1_RS20075) and BFZC1_RS11575)

48. palmitoyl-1-acylglycerol-3-phosphate O-acyltransferase, EC 2.3.1.51
   1-hexadecanoyl-sn-glycerol 3-phosphate + Palmitoyl-CoA (n-C16:0CoA) -> CoA + 1,2-dihexadecanoyl-sn-glycerol 3-phosphate  (cytoplasm)
   Genes: WP_004231896.1 or BFZC1_RS18430

49. CDP-diacylglycerol synthetase (n-C16:0), EC 2.7.7.41
   CTP + H+ + 1,2-dihexadecanoyl-sn-glycerol 3-phosphate -> CDP-1,2-dihexadecanoylglycerol + Diphosphate  (cytoplasm)
   Genes: BFZC1_RS01820 or WP_004269257.1

50. Phosphatidylglycerol synthase (n-C16:0), EC 2.7.8.5
   CDP-1,2-dihexadecanoylglycerol + Glycerol 3-phosphate -> CMP + H+ + Phosphatidylglycerophosphate (dihexadecanoyl, n-C16:0)  (cytoplasm)
   Genes: WP_004224936.1 or BFZC1_RS01615

51. phosphatidylglycerol phosphate phosphatase (n-C16:0), EC 3.1.3.27
   H2O + Phosphatidylglycerophosphate (dihexadecanoyl, n-C16:0) -> Phosphatidylglycerol (dihexadecanoyl, n-C16:0) + phosphate  (cytoplasm)
   Genes: WP_004230976.1

52. Phosphatidylserine syntase (n-C16:0), EC 2.7.8.8
   CDP-1,2-dihexadecanoylglycerol + L-serine -> CMP + H+ + phosphatidylserine (dihexadecanoyl, n-C16:0)  (cytoplasm)
   Genes: BFZC1_RS06485 or WP_048392670.1

53. Phosphatidylserine decarboxylase (n-C16:0), EC 4.1.1.65
   H+ + phosphatidylserine (dihexadecanoyl, n-C16:0) -> CO2 + phosphatidylethanolamine (dihexadecanoyl, n-C16:0)  (cytoplasm)
   Genes: BFZC1_RS06490 or WP_004226871.1

54. 1-hexadecanoyl-sn-glycerol 3-phosphate O-acyltransferase (n-C16:0), EC 2.3.1.51
   1-hexadecanoyl-sn-glycerol 3-phosphate + Palmitoyl-ACP (n-C16:0ACP) -> acyl carrier protein + 1,2-dihexadecanoyl-sn-glycerol 3-phosphate  (cytoplasm)
   Genes: BFZC1_RS18430 or WP_004231896.1

55. Lysophospholipase L1 (2-acylglycerophosphotidate, n-C16:0), EC 3.1.1.5
   1-hexadecanoyl-sn-glycerol 3-phosphate + H2O -> Glycerol 3-phosphate + H+ + Hexadecanoate (n-C16:0)  (cytoplasm)
   Genes: WP_004225984.1 or WP_004230218.1 or BFZC1_RS04435 or BFZC1_RS04735

56. glycerol-3-phosphate acyltransferase (C16:1), EC 2.3.1.15
   Glycerol 3-phosphate + cis-hexadec-9-enoyl-[acyl-carrier protein] (n-C16:1) -> 1-hexadec-9-enoyl-sn-glycerol 3-phosphate + acyl carrier protein  (cytoplasm)
   Genes: WP_009371708.1 or (BFZC1_RS11575 and (BFZC1_RS12505 or BFZC1_RS08630 or BFZC1_RS20075))

57. 1-hexadec-7-enoyl-sn-glycerol 3-phosphate O-acyltransferase (n-C16:1), EC 2.3.1.51
   1-hexadec-9-enoyl-sn-glycerol 3-phosphate + cis-hexadec-9-enoyl-[acyl-carrier protein] (n-C16:1) -> acyl carrier protein + 1,2-dihexadec-9-enoyl-sn-glycerol 3-phosphate  (cytoplasm)
   Genes: BFZC1_RS18430 or WP_004231896.1

58. CDP-diacylglycerol synthetase (n-C16:1), EC 2.7.7.41
   CTP + H+ + 1,2-dihexadec-9-enoyl-sn-glycerol 3-phosphate -> CDP-1,2-dihexadec-9-enoylglycerol + Diphosphate  (cytoplasm)
   Genes: WP_004269257.1 or BFZC1_RS01820

59. Phosphatidylglycerol synthase (n-C16:1), EC 2.7.8.5
   CDP-1,2-dihexadec-9-enoylglycerol + Glycerol 3-phosphate -> CMP + H+ + Phosphatidylglycerophosphate (dihexadec-9-enoyl, n-C16:1)  (cytoplasm)
   Genes: BFZC1_RS01615 or WP_004224936.1

60. phosphatidylglycerol phosphate phosphatase (n-C16:1), EC 3.1.3.27
   H2O + Phosphatidylglycerophosphate (dihexadec-9-enoyl, n-C16:1) -> Phosphatidylglycerol (dihexadec-9-enoyl, n-C16:1) + phosphate  (cytoplasm)
   Genes: WP_004230976.1

61. Phosphatidylserine syntase (n-C16:1), EC 2.7.8.8
   CDP-1,2-dihexadec-9-enoylglycerol + L-serine -> CMP + H+ + phosphatidylserine (dihexadec-9-enoyl, n-C16:1)  (cytoplasm)
   Genes: WP_048392670.1 or BFZC1_RS06485

62. Phosphatidylserine decarboxylase (n-C16:1), EC 4.1.1.65
   H+ + phosphatidylserine (dihexadec-9-enoyl, n-C16:1) -> CO2 + phosphatidylethanolamine (dihexadec-9enoyl, n-C16:1)  (cytoplasm)
   Genes: BFZC1_RS06490 or WP_004226871.1

63. Lysophospholipase L1 (2-acylglycerophosphotidate, n-C16:1), EC 3.1.1.5
   1-hexadec-9-enoyl-sn-glycerol 3-phosphate + H2O -> Glycerol 3-phosphate + H+ + Hexadecenoate (n-C16:1)  (cytoplasm)
   Genes: BFZC1_RS04735 or BFZC1_RS04435 or WP_004225984.1 or WP_004230218.1

64. glycerol-3-phosphate acyltransferase (C18:0), EC 2.3.1.15
   Glycerol 3-phosphate + Octadecanoyl-ACP (n-C18:0ACP) -> 1-octadecanoyl-sn-glycerol 3-phosphate + acyl carrier protein  (cytoplasm)
   Genes: WP_009371708.1 or (BFZC1_RS11575 and (BFZC1_RS20075 or BFZC1_RS08630 or BFZC1_RS12505))

65. stearoyl-1-acylglycerol-3-phosphate O-acyltransferase, EC 2.3.1.51
   1-octadecanoyl-sn-glycerol 3-phosphate + Stearoyl-CoA (n-C18:0CoA) -> CoA + 1,2-dioctadecanoyl-sn-glycerol 3-phosphate  (cytoplasm)
   Genes: BFZC1_RS18430 or WP_004231896.1

66. CDP-diacylglycerol synthetase (n-C18:0), EC 2.7.7.41
   CTP + H+ + 1,2-dioctadecanoyl-sn-glycerol 3-phosphate -> CDP-1,2-dioctadecanoylglycerol + Diphosphate  (cytoplasm)
   Genes: BFZC1_RS01820 or WP_004269257.1

67. Phosphatidylglycerol synthase (n-C18:0), EC 2.7.8.5
   CDP-1,2-dioctadecanoylglycerol + Glycerol 3-phosphate -> CMP + H+ + Phosphatidylglycerophosphate (dioctadecanoyl, n-C18:0)  (cytoplasm)
   Genes: BFZC1_RS01615 or WP_004224936.1

68. phosphatidylglycerol phosphate phosphatase (n-C18:0), EC 3.1.3.27
   H2O + Phosphatidylglycerophosphate (dioctadecanoyl, n-C18:0) -> Phosphatidylglycerol (dioctadecanoyl, n-C18:0) + phosphate  (cytoplasm)
   Genes: WP_004230976.1

69. Phosphatidylserine syntase (n-C18:0), EC 2.7.8.8
   CDP-1,2-dioctadecanoylglycerol + L-serine -> CMP + H+ + phosphatidylserine (dioctadecanoyl, n-C18:0)  (cytoplasm)
   Genes: WP_048392670.1 or BFZC1_RS06485

70. Phosphatidylserine decarboxylase (n-C18:0), EC 4.1.1.65
   H+ + phosphatidylserine (dioctadecanoyl, n-C18:0) -> CO2 + phosphatidylethanolamine (dioctadecanoyl, n-C18:0)  (cytoplasm)
   Genes: BFZC1_RS06490 or WP_004226871.1

71. 1-octadecanoyl-sn-glycerol 3-phosphate O-acyltransferase (n-C18:0), EC 2.3.1.51
   1-octadecanoyl-sn-glycerol 3-phosphate + Octadecanoyl-ACP (n-C18:0ACP) -> acyl carrier protein + 1,2-dioctadecanoyl-sn-glycerol 3-phosphate  (cytoplasm)
   Genes: BFZC1_RS18430 or WP_004231896.1

72. Lysophospholipase L1 (2-acylglycerophosphotidate, n-C18:0), EC 3.1.1.5
   1-octadecanoyl-sn-glycerol 3-phosphate + H2O -> Glycerol 3-phosphate + H+ + octadecanoate (n-C18:0)  (cytoplasm)
   Genes: BFZC1_RS04735 or WP_004230218.1 or WP_004225984.1 or BFZC1_RS04435

73. glycerol-3-phosphate acyltransferase (C18:1), EC 2.3.1.15
   Glycerol 3-phosphate + cis-octadec-11-enoyl-[acyl-carrier protein] (n-C18:1) -> 1-octadec-11-enoyl-sn-glycerol 3-phosphate + acyl carrier protein  (cytoplasm)
   Genes: WP_009371708.1 or (BFZC1_RS11575 and (BFZC1_RS08630 or BFZC1_RS20075 or BFZC1_RS12505))

74. 1-octadec-7-enoyl-sn-glycerol 3-phosphate O-acyltransferase (n-C18:1), EC 2.3.1.51
   1-octadec-11-enoyl-sn-glycerol 3-phosphate + cis-octadec-11-enoyl-[acyl-carrier protein] (n-C18:1) -> acyl carrier protein + 1,2-dioctadec-11-enoyl-sn-glycerol 3-phosphate  (cytoplasm)
   Genes: WP_004231896.1 or BFZC1_RS18430

75. CDP-diacylglycerol synthetase (n-C18:1), EC 2.7.7.41
   CTP + H+ + 1,2-dioctadec-11-enoyl-sn-glycerol 3-phosphate -> CDP-1,2-dioctadec-11-enoylglycerol + Diphosphate  (cytoplasm)
   Genes: BFZC1_RS01820 or WP_004269257.1

76. Phosphatidylglycerol synthase (n-C18:1), EC 2.7.8.5
   CDP-1,2-dioctadec-11-enoylglycerol + Glycerol 3-phosphate -> CMP + H+ + Phosphatidylglycerophosphate (dioctadec-11-enoyl, n-C18:1)  (cytoplasm)
   Genes: BFZC1_RS01615 or WP_004224936.1

77. phosphatidylglycerol phosphate phosphatase (n-C18:1), EC 3.1.3.27
   H2O + Phosphatidylglycerophosphate (dioctadec-11-enoyl, n-C18:1) -> Phosphatidylglycerol (dioctadec-11-enoyl, n-C18:1) + phosphate  (cytoplasm)
   Genes: WP_004230976.1

78. Phosphatidylserine syntase (n-C18:1), EC 2.7.8.8
   CDP-1,2-dioctadec-11-enoylglycerol + L-serine -> CMP + H+ + phosphatidylserine (dioctadec-11-enoyl, n-C18:1)  (cytoplasm)
   Genes: BFZC1_RS06485 or WP_048392670.1

79. Phosphatidylserine decarboxylase (n-C18:1), EC 4.1.1.65
   H+ + phosphatidylserine (dioctadec-11-enoyl, n-C18:1) -> CO2 + phosphatidylethanolamine (dioctadec-11-enoyl, n-C18:1)  (cytoplasm)
   Genes: WP_004226871.1 or BFZC1_RS06490

80. Lysophospholipase L1 (2-acylglycerophosphotidate, n-C18:1), EC 3.1.1.5
   1-octadec-11-enoyl-sn-glycerol 3-phosphate + H2O -> Glycerol 3-phosphate + H+ + octadecenoate (n-C18:1)  (cytoplasm)
   Genes: WP_004230218.1 or WP_004225984.1 or BFZC1_RS04435 or BFZC1_RS04735

81. anteisopentadecanoyl-glycerol-3-phosphate O-acyltransferase, EC 2.3.1.15
   fa4coa,Anteiso-C15:0 CoA Anteisopentadecanoyl-CoA + Glycerol 3-phosphate + H+ -> 1-anteisopentadecanoyl-sn-glycerol 3-phosphate (12-methyl-tetradecanoyl, anteiso-C15) + CoA  (cytoplasm)
   Genes: WP_009371708.1 or (BFZC1_RS11575 and (BFZC1_RS12505 or BFZC1_RS08630 or BFZC1_RS20075))

82. anteisopentadecanoyl-1-acylglycerol-3-phosphate O-acyltransferase, EC 2.3.1.51
   1-anteisopentadecanoyl-sn-glycerol 3-phosphate (12-methyl-tetradecanoyl, anteiso-C15) + fa4coa,Anteiso-C15:0 CoA Anteisopentadecanoyl-CoA -> CoA + H+ + 1,2-dianteisopentadecanoyl-sn-glycerol 3-phosphate (12-methyl-tetradecanoyl, anteiso-C15)  (cytoplasm)
   Genes: BFZC1_RS18430 or WP_004231896.1

83. anteisopentadecanoyl-phosphatidate cytidylyltransferase, EC 2.7.7.41
   CTP + H+ + 1,2-dianteisopentadecanoyl-sn-glycerol 3-phosphate (12-methyl-tetradecanoyl, anteiso-C15) -> CDP-1,2-dianteisopentadecanoylglycerol (12-methyl-tetradecanoyl, anteiso-C15) + Diphosphate  (cytoplasm)
   Genes: BFZC1_RS01820 or WP_004269257.1

84. anteisopentadecanoyl-CDPdiacylglycerolsn-glycerol-3-phosphate 3-phosphatidyltransferase, EC 2.7.8.5
   CDP-1,2-dianteisopentadecanoylglycerol (12-methyl-tetradecanoyl, anteiso-C15) + Glycerol 3-phosphate -> CMP + H+ + Phosphatidylglycerophosphate (12-methyl-tetradecanoyl, anteiso-C15)  (cytoplasm)
   Genes: WP_004224936.1 or BFZC1_RS01615

85. anteisopentadecanoyl-Phosphatidylglycerophosphate phosphohydrolase, EC 3.1.3.27
   H2O + Phosphatidylglycerophosphate (12-methyl-tetradecanoyl, anteiso-C15) -> Phosphatidylglycerol (12-methyl-tetradecanoyl, anteiso-C15) + phosphate  (cytoplasm)
   Genes: WP_004230976.1

86. anteisopentadecanoyl-CDPdiacylglycerol-serine O-phosphatidyltransferase, EC 2.7.8.8
   CDP-1,2-dianteisopentadecanoylglycerol (12-methyl-tetradecanoyl, anteiso-C15) + L-serine -> CMP + H+ + Phosphatidylserine (12-methyl-tetradecanoyl, anteiso-C15)  (cytoplasm)
   Genes: WP_048392670.1 or BFZC1_RS06485

87. anteisopentadecanoyl-phosphatidylserine decarboxylase, EC 4.1.1.65
   H+ + Phosphatidylserine (12-methyl-tetradecanoyl, anteiso-C15) -> CO2 + Phosphatidylethanolamine (12-methyl-tetradecanoyl, anteiso-C15)  (cytoplasm)
   Genes: BFZC1_RS06490 or WP_004226871.1

88. anteisoheptadecanoyl-glycerol-3-phosphate O-acyltransferase, EC 2.3.1.15
   fa12coa,Anteiso-C17:0 CoA Anteisoheptadecanoyl-CoA + Glycerol 3-phosphate -> 1-anteisoheptadecanoyl-sn-glycerol 3-phosphate (14-methyl-hexadecanoyl, anteiso-C17) + CoA  (cytoplasm)
   Genes: WP_009371708.1 or ((BFZC1_RS12505 or BFZC1_RS08630 or BFZC1_RS20075) and BFZC1_RS11575)

89. anteisoheptadecanoyl-1-acylglycerol-3-phosphate O-acyltransferase, EC 2.3.1.51
   1-anteisoheptadecanoyl-sn-glycerol 3-phosphate (14-methyl-hexadecanoyl, anteiso-C17) + fa12coa,Anteiso-C17:0 CoA Anteisoheptadecanoyl-CoA -> CoA + 1,2-dianteisoheptadecanoyl-sn-glycerol 3-phosphate (14-methyl-hexadecanoyl, anteiso-C17)  (cytoplasm)
   Genes: BFZC1_RS18430 or WP_004231896.1

90. anteisoheptadecanoyl-phosphatidate cytidylyltransferase, EC 2.7.7.41
   CTP + H+ + 1,2-dianteisoheptadecanoyl-sn-glycerol 3-phosphate (14-methyl-hexadecanoyl, anteiso-C17) -> CDP-1,2-dianteisoheptadecanoylglycerol (14-methyl-hexadecanoyl, anteiso-C17) + Diphosphate  (cytoplasm)
   Genes: BFZC1_RS01820 or WP_004269257.1

91. anteisoheptadecanoyl-CDPdiacylglycerolsn-glycerol-3-phosphate 3-phosphatidyltransferase, EC 2.7.8.5
   CDP-1,2-dianteisoheptadecanoylglycerol (14-methyl-hexadecanoyl, anteiso-C17) + Glycerol 3-phosphate -> CMP + H+ + Phosphatidylglycerophosphate (14-methyl-hexadecanoyl, anteiso-C17)  (cytoplasm)
   Genes: BFZC1_RS01615 or WP_004224936.1

92. anteisoheptadecanoyl-Phosphatidylglycerophosphate phosphohydrolase, EC 3.1.3.27
   H2O + Phosphatidylglycerophosphate (14-methyl-hexadecanoyl, anteiso-C17) -> Phosphatidylglycerol (14-methyl-hexadecanoyl, anteiso-C17) + phosphate  (cytoplasm)
   Genes: WP_004230976.1

93. anteisoheptadecanoyl-CDPdiacylglycerol-serine O-phosphatidyltransferase, EC 2.7.8.8
   CDP-1,2-dianteisoheptadecanoylglycerol (14-methyl-hexadecanoyl, anteiso-C17) + L-serine -> CMP + H+ + Phosphatidylserine (14-methyl-hexadecanoyl, anteiso-C17)  (cytoplasm)
   Genes: WP_048392670.1 or BFZC1_RS06485

94. anteisoheptadecanoyl-phosphatidylserine decarboxylase, EC 4.1.1.65
   H+ + Phosphatidylserine (14-methyl-hexadecanoyl, anteiso-C17) -> CO2 + Phosphatidylethanolamine (14-methyl-hexadecanoyl, anteiso-C17)  (cytoplasm)
   Genes: BFZC1_RS06490 or WP_004226871.1

95. anteisoheptadecanoyl-phosphatidic acid phosphatase, EC 3.1.3.4
   H2O + 1,2-dianteisoheptadecanoyl-sn-glycerol 3-phosphate (14-methyl-hexadecanoyl, anteiso-C17) -> 1,2-Dianteisoheptadecanoyl-sn-glycerol + phosphate  (cytoplasm)

96. anteisoheptadecanoyl-UDP-glucosyltransferase (monoglucosyl)
   1,2-Dianteisoheptadecanoyl-sn-glycerol + UDPglucose <-> H+ + Monoglucosyl-1,2 dianteisoheptadecanoylglycerol + UDP  (cytoplasm)

97. anteisoheptadecanoyl-UDP-glucosyltransferase (diglucosyl)
   Monoglucosyl-1,2 dianteisoheptadecanoylglycerol + UDPglucose <-> Diglucosyl-1,2 dianteisoheptadecanoylglycerol + H+ + UDP  (cytoplasm)

98. anteisoheptadecanoyl-Diacylglycerol kinase, EC 2.7.1.107
   1,2-Dianteisoheptadecanoyl-sn-glycerol + ATP -> ADP + H+ + 1,2-dianteisoheptadecanoyl-sn-glycerol 3-phosphate (14-methyl-hexadecanoyl, anteiso-C17)  (cytoplasm)
   Genes: BFZC1_RS06885 or WP_004225176.1 or WP_004225701.1

99. isotetradecanoyl-glycerol-3-phosphate O-acyltransferase, EC 2.3.1.15
   Glycerol 3-phosphate + H+ + fa1coa,Iso-C14:0 CoA Isotetradecanoyl-CoA -> 1-isotetradecanoyl-sn-glycerol 3-phosphate (12-methyl-tridecanoyl, iso-C14) + CoA  (cytoplasm)
   Genes: WP_009371708.1 or (BFZC1_RS11575 and (BFZC1_RS08630 or BFZC1_RS12505 or BFZC1_RS20075))

100. isotetradecanoyl-1-acylglycerol-3-phosphate O-acyltransferase, EC 2.3.1.51
   1-isotetradecanoyl-sn-glycerol 3-phosphate (12-methyl-tridecanoyl, iso-C14) + fa1coa,Iso-C14:0 CoA Isotetradecanoyl-CoA -> CoA + H+ + 1,2-diisotetradecanoyl-sn-glycerol 3-phosphate (12-methyl-tridecanoyl, iso-C14)  (cytoplasm)
   Genes: WP_004231896.1 or BFZC1_RS18430

101. isotetradecanoyl-phosphatidate cytidylyltransferase, EC 2.7.7.41
   CTP + H+ + 1,2-diisotetradecanoyl-sn-glycerol 3-phosphate (12-methyl-tridecanoyl, iso-C14) -> CDP-1,2-diisotetradecanoylglycerol (12-methyl-tridecanoyl, iso-C14) + Diphosphate  (cytoplasm)
   Genes: WP_004269257.1 or BFZC1_RS01820

102. isotetradecanoyl-CDPdiacylglycerolsn-glycerol-3-phosphate 3-phosphatidyltransferase, EC 2.7.8.5
   CDP-1,2-diisotetradecanoylglycerol (12-methyl-tridecanoyl, iso-C14) + Glycerol 3-phosphate -> CMP + H+ + Phosphatidylglycerophosphate (12-methyltridecanoyl, iso-C14)  (cytoplasm)
   Genes: BFZC1_RS01615 or WP_004224936.1

Subsystem: Glycerophospholipid metabolism